EMBL GEMs Leifsonia xyli 356 LXYL: genome-scale metabolic model of Leifsonia xyli 356 LXYL
Built automatically with CarveMe from the RefSeq genome (Machado et al. 2018, PMID 30192979).

The model has 1287 reactions, 942 metabolites and 619 genes. Metabolites by compartment: cytosol 685, extracellular space 132, periplasm 125.
The model file names no subsystems; reactions are grouped by the subsystem or pathway that their identifiers have in BiGG, VMH, KEGG or MetaCyc, so a group may be only a fragment of its pathway.

Subsystems (reactions, genes):
- Exchange and demand reactions: 134, 0
- Cell Envelope Biosynthesis: 102, 34
- Transport, Inner Membrane: 98, 46
- Cofactor and Prosthetic Group Biosynthesis: 87, 79
- Transport: 75, 54
- Nucleotide Salvage Pathway: 72, 37
- Alternate Carbon Metabolism: 60, 49
- Glycerophospholipid metabolism: 59, 10
- Membrane Lipid Metabolism: 47, 18
- Transport, extracellular: 42, 28
- Transport, Outer Membrane Porin: 37, 1
- Arginine and proline metabolism: 27, 33
- Reactions with no subsystem: 21, 12
- Purine and Pyrimidine Biosynthesis: 20, 22
- Tyrosine, Tryptophan, and Phenylalanine Metabolism: 20, 22
- Methionine Metabolism: 19, 12
- Glycolysis / Gluconeogenesis: 19, 24
- Valine, leucine, and isoleucine metabolism: 18, 12
- Inorganic Ion Transport and Metabolism: 18, 11
- Histidine metabolism: 15, 15
- Citric Acid Cycle: 13, 15
- Threonine and Lysine Metabolism: 13, 18
- Cysteine Metabolism: 11, 15
- Folate Metabolism: 10, 9
- Oxidative Phosphorylation: 9, 15
- Glycine and Serine Metabolism: 9, 11
- Pyruvate metabolism: 8, 7
- Amino acids and related molecules: 8, 5
- Pentose phosphate pathway: 8, 8
- 4 hydroxyphenylacetate catabolism: 7, 8
- Transport, Outer Membrane: 7, 1
- PHAs Metabolism: 6, 1
- Aromatic Compounds Degradation, B Ketoadipate pathway: 6, 7
- Alanine and Aspartate Metabolism: 6, 8
- Lysine metabolism: 6, 6
- Sterol Biosynthesis: 6, 3
- Carbohydrates and related molecules: 6, 2
- Pyrimidine metabolism: 5, 3
- Fatty Acid Metabolism: 5, 2
- Anaplerotic Reactions: 5, 6
- Murein Biosynthesis: 4, 4
- Butanoate metabolism: 4, 3
- Redox Metabolism: 4, 6
- Nitrogen metabolism: 4, 3
- Polyprenyl Metabolism: 4, 1
- Fatty acid synthesis: 4, 2
- Glutamate metabolism: 4, 7
- Aromatic Acid Breakdown: 3, 4
- Tyrosine metabolism: 3, 3
- Nucleotide Metabolism: 3, 3
- Murein Recycling: 3, 1
- TCA cycle: 3, 4
- Amino Acid Metabolism: 3, 5
- Glycerolipid metabolism: 3, 4
- Sulfur metabolism: 3, 2
- Methylglyoxal Metabolism: 3, 5
- Fatty acid activation: 3, 3
- Galactose metabolism: 3, 1
- Glyoxylate and dicarboxylate metabolism: 3, 2
- Mannan Metabolism: 3, 1
- Fatty Acid Degradation: 2, 2
- Vitamins and Cofactor Biosynthesis: 2, 2
- Propanoate metabolism: 2, 4
- Thiamine metabolism: 2, 1
- Glycine, serine and threonine metabolism: 2, 2
- Aromatic Compound degradation: 2, 0
- Aromatic Compounds Degradation, Toluene Pathway: 2, 2
- Nucleotides: 2, 2
- Membrane bioenergetics: 2, 1
- Secondary transporters: 2, 0
- Riboflavin metabolism: 2, 3
- Valine, leucine and isoleucine degradation: 2, 0
- Glycine, serine, alanine, and threonine metabolism: 2, 1
- Central Metabolism: 2, 3
- NAD Metabolism: 2, 0
- Biomass and maintenance functions: 2, 3
- Gluconeogenesis: 2, 3
- Respiration: 2, 2
- Pentose and glucuronate interconversions: 2, 2
- Cofactor Metabolism: 2, 2
- Benzoate degradation: 1, 2
- Urea cycle and metabolism of amino groups: 1, 1
- Aminosugars metabolism: 1, 1
- IMP Biosynthesis: 1, 3
- Ubiquinone Biosynthesis: 1, 1
- Alternate Carbon and Nitrogen source, Amines and Polyamines Metabolism: 1, 1
- Coenzymes and prosthetic groups: 1, 1
- Other Amino Acid Metabolism: 1, 1
- Folate biosynthesis: 1, 0
- UTP/CTP de novo Synthesis: 1, 1
- Phenylacetyl-CoA pathway: 1, 3
- Methane metabolism: 1, 2
- Starch and sucrose metabolism: 1, 0
- One carbon pool by folate: 1, 1
- Putative Transporters: 1, 0
- Glyoxylate Metabolism: 1, 1
- Calvin cycle/Pentose phosphate pathway: 1, 0
- Lipids: 1, 2
- Fatty acid elongation: 1, 2
- Channel-type facilitator: 1, 3
- 1 2 Propanediol Catabolism: 1, 1
- Inositol Metabolism: 1, 1
- Nicotinate and nicotinamide metabolism: 1, 1
- Purine metabolism: 1, 1
- Other: 1, 0
- Photorespiration/Glyoxylate Degredation: 1, 0
- Phenylalanine metabolism: 1, 5
- CoA Biosynthesis: 1, 1
- Vitamin B6 metabolism: 1, 1
- Pyridoxine Metabolism: 1, 1
- Fructose and mannose metabolism: 1, 1
- Oxidoreduction of electron transfer metabolites: 1, 1
- Lipopolysaccharide biosynthesis: 1, 1
- Cofactor and Prosthetic Group Metabolism: 1, 3
- Tryptophan metabolism: 1, 3
- Nucleotides and nucleic acids: 1, 0

Biomass reaction Biomass reaction: 0.000215957 10-Formyltetrahydrofolate + 0.497466 L-Alanine + 0.000215957 S-Adenosyl-L-methionine + 0.286451 L-Arginine + 0.233442 L-Asparagine + 0.233442 L-Aspartate + 52.4155 ATP + 0.00504062 Calcium + 0.00504062 Chloride + 0.000557809 Coenzyme A + 9.68419e-05 Co2+ + 0.129292 CTP + 0.000686609 Cu2+ + 0.0886878 L-Cysteine + 0.0253397 DATP + 0.0261638 DCTP + 0.0261638 DGTP + 0.0253397 DTTP + 0.000215957 Flavin adenine dinucleotide oxidized + 0.00650293 Fe2+ + 0.00756142 Fe3+ + 0.254849 L-Glutamine + 0.254849 L-Glutamate + 0.59329 Glycine + 0.208303 GTP + 47.0666 H2O + 0.0917461 L-Histidine + 0.281354 L-Isoleucine + 0.189029 Potassium + 0.436303 L-Leucine + 0.332324 L-Lysine + 0.148832 L-Methionine + 0.00840103 Magnesium + 0.000215957 5,10-Methylenetetrahydrofolate + 0.000669178 Mn2+ + 9.68419e-05 Menaquinol 8 + 0.00177318 Nicotinamide adenine dinucleotide + 0.000432883 Nicotinamide adenine dinucleotide phosphate + 0.179414 L-Phenylalanine + 0.214074 L-Proline + 0.000215957 Pyridoxal 5'-phosphate + 0.000215957 Riboflavin + 0.208977 L-Serine + 0.004201 Sulfate + 0.000215957 5,6,7,8-Tetrahydrofolate + 0.000215957 Thiamine diphosphate + 0.245675 L-Threonine + 0.0550478 L-Tryptophan + 0.133541 L-Tyrosine + 0.0968419 Undecaprenyl-diphospho-N-acetylmuramoyl-(N-acetylglucosamine)-L-ala-D-glu-meso-2,6-diaminopimeloyl-D-ala-D-ala + 0.139553 UTP + 0.409798 L-Valine + 0.000330231 Zinc => 52.2462 ADP + 52.2462 H+ + 52.242 Phosphate + 0.749462 Diphosphate